Lipoprotein biosynthesis (signal peptide cleavage) in Flavobacterium restrictum

Class: Protein modification. Proteins placed by automatic annotation (unreviewed entries).

Other members. Genes: lspA (FNW21_06920, A0A553E5Y3)
